One subsystem of AGORA2 Klebsiella oxytoca ICU1 2b, a genome-scale metabolic model of Klebsiella oxytoca ICU1 2b, version 2.01: 21 reactions and 16 genes.
Reactions are grouped by the subsystem they have in other AGORA2 strains.

1. 4-amino-4-deoxychorismate synthase, EC 2.6.1.85
   chorismate + L-glutamine → 4-amino-4-deoxychorismate + L-glutamate  (cytoplasm)
   Genes: Klebsiella_oxytoca_ICU1_2b__.RAST.CDS.5030 or Klebsiella_oxytoca_ICU1_2b__.RAST.CDS.458 or Klebsiella_oxytoca_ICU1_2b__.RAST.CDS.2725

2. 4-aminobenzoate synthase, EC 4.1.3.38
   4-amino-4-deoxychorismate → 4-Aminobenzoate + H+ + Pyruvate  (cytoplasm)
   Genes: Klebsiella_oxytoca_ICU1_2b__.RAST.CDS.2055

3. dihydropteroate synthase, EC 2.5.1.15
   2-Amino-4-hydroxy-6-hydroxymethyl-7,8-dihydropteridine + 4-Aminobenzoate → Dihydropteroate + H2O  (cytoplasm)
   Genes: Klebsiella_oxytoca_ICU1_2b__.RAST.CDS.4869

4. dihydrofolate synthase, EC 6.3.2.12
   ATP + Dihydropteroate + L-glutamate → ADP + 7,8-Dihydrofolate + H+ + phosphate  (cytoplasm)
   Genes: Klebsiella_oxytoca_ICU1_2b__.RAST.CDS.629 and Klebsiella_oxytoca_ICU1_2b__.RAST.CDS.629

5. dihydrofolate reductase, EC 1.5.1.3
   7,8-Dihydrofolate + NADP+ ⇌ Folate + NADPH  (cytoplasm)
   Genes: Klebsiella_oxytoca_ICU1_2b__.RAST.CDS.2391 or Klebsiella_oxytoca_ICU1_2b__.RAST.CDS.3587

6. Dihydrofolate Reductase, EC 1.5.1.3
   7,8-Dihydrofolate + H+ + NADPH ⇌ NADP+ + 5,6,7,8-Tetrahydrofolate  (cytoplasm)
   Genes: Klebsiella_oxytoca_ICU1_2b__.RAST.CDS.2391 or Klebsiella_oxytoca_ICU1_2b__.RAST.CDS.3587

7. TetrahydrofolateL-glutamate gamma-ligase (ADP-forming), EC 6.3.2.17
   ATP + L-glutamate + 5,6,7,8-Tetrahydrofolate → ADP + H+ + phosphate + Tetrahydrofolyl-[Glu](2)  (cytoplasm)
   Genes: Klebsiella_oxytoca_ICU1_2b__.RAST.CDS.629 and Klebsiella_oxytoca_ICU1_2b__.RAST.CDS.629

8. dihydropteroate synthase, EC 2.5.1.15
   2-Amino-4-hydroxy-6-hydroxymethyl-7,8-dihydropteridine diphosphate + 4-Aminobenzoate → Dihydropteroate + Diphosphate  (cytoplasm)
   Genes: Klebsiella_oxytoca_ICU1_2b__.RAST.CDS.4869

9. Folylpolyglutamate Synthetase (10Fthf), EC 6.3.2.17
   10-Formyltetrahydrofolate + ATP + 4 L-glutamate → 10-formyltetrahydrofolate-[Glu](5) + ADP + 3 H2O + H+ + phosphate  (cytoplasm)
   Genes: Klebsiella_oxytoca_ICU1_2b__.RAST.CDS.629 and Klebsiella_oxytoca_ICU1_2b__.RAST.CDS.629

10. alkaline phosphatase (Dihydroneopterin), EC 3.1.3.1
   7,8-dihydroneopterin 3-triphosphate(4-) + 3 H2O → Dihydroneopterin + 2 H+ + 3 phosphate  (cytoplasm)
   Genes: Klebsiella_oxytoca_ICU1_2b__.RAST.CDS.983

11. dihydroneopterin aldolase, EC 4.1.2.25
   Dihydroneopterin → 2-Amino-4-hydroxy-6-hydroxymethyl-7,8-dihydropteridine + glycolaldehyde  (cytoplasm)
   Genes: Klebsiella_oxytoca_ICU1_2b__.RAST.CDS.4737

12. 2-amino-4-hydroxy-6-hydroxymethyldihydropteridine diphosphokinase, EC 2.7.6.3
   2-Amino-4-hydroxy-6-hydroxymethyl-7,8-dihydropteridine + ATP → 2-Amino-4-hydroxy-6-hydroxymethyl-7,8-dihydropteridine diphosphate + AMP + H+  (cytoplasm)
   Genes: Klebsiella_oxytoca_ICU1_2b__.RAST.CDS.3690

13. 5-Formethyltetrahydrofolate Cyclo-Ligase, EC 6.3.3.2
   5-formyltetrahydrofolate(2-) + ATP → ADP + 5,10-Methenyltetrahydrofolate + phosphate  (cytoplasm)
   Genes: Klebsiella_oxytoca_ICU1_2b__.RAST.CDS.4596

14. Methenyltetrahydrofolate Cyclohydrolase, EC 3.5.4.9
   H2O + 5,10-Methenyltetrahydrofolate ⇌ 10-Formyltetrahydrofolate + H+  (cytoplasm)
   Genes: Klebsiella_oxytoca_ICU1_2b__.RAST.CDS.1187 and Klebsiella_oxytoca_ICU1_2b__.RAST.CDS.1187

15. formyltetrahydrofolate deformylase, EC 3.5.1.10
   10-Formyltetrahydrofolate + H2O → Formate + H+ + 5,6,7,8-Tetrahydrofolate  (cytoplasm)
   Genes: Klebsiella_oxytoca_ICU1_2b__.RAST.CDS.2623

16. Methylenetetrahydrofolate Dehydrogenase (NADP), EC 1.5.1.5
   5,10-Methylenetetrahydrofolate + NADP+ ⇌ 5,10-Methenyltetrahydrofolate + NADPH  (cytoplasm)
   Genes: Klebsiella_oxytoca_ICU1_2b__.RAST.CDS.1187 and Klebsiella_oxytoca_ICU1_2b__.RAST.CDS.1187

17. methylenetetrahydrofolate reductase NADPH2, EC 1.5.1.20
   5-Methyltetrahydrofolate + NADP+ ⇌ 2 H+ + 5,10-Methylenetetrahydrofolate + NADPH  (cytoplasm)
   Genes: Klebsiella_oxytoca_ICU1_2b__.RAST.CDS.5587

18. GTP 7, 8-8, 9-Dihydrolase, EC 3.5.4.16
   GTP + H2O → Formamidopyrimidine nucleoside triphosphate  (cytoplasm)
   Genes: Klebsiella_oxytoca_ICU1_2b__.RAST.CDS.3152

19. Formamidopyrimidine Nucleoside Triphosphate 7, 8-8, 9-Dihydrolase, EC 3.5.4.16
   Formamidopyrimidine nucleoside triphosphate + H2O → 2,5-Diaminopyrimidine nucleoside triphosphate + Formate + H+  (cytoplasm)
   Genes: Klebsiella_oxytoca_ICU1_2b__.RAST.CDS.3152

20. GTP 7, 8-8, 9-Dihydrolase, EC 3.5.4.16
   2,5-Diaminopyrimidine nucleoside triphosphate → 2,5-Diamino-6-(5-triphosphoryl-3,4-trihydroxy-2-oxopentyl)- amino-4-oxopyrimidine  (cytoplasm)
   Genes: Klebsiella_oxytoca_ICU1_2b__.RAST.CDS.3152

21. 2-Amino-4-Hydroxy-6- (Erythro-1, 2, 3-Trihydroxypropyl) Dihydropteridine Triphosphate 7, 8-8, 9-Dihydrolase, EC 3.5.4.16
   7,8-dihydroneopterin 3-triphosphate(4-) + H2O → 2,5-Diamino-6-(5-triphosphoryl-3,4-trihydroxy-2-oxopentyl)- amino-4-oxopyrimidine  (cytoplasm)
   Genes: Klebsiella_oxytoca_ICU1_2b__.RAST.CDS.3152

Genes: Klebsiella_oxytoca_ICU1_2b__.RAST.CDS.2055, Klebsiella_oxytoca_ICU1_2b__.RAST.CDS.5030, Klebsiella_oxytoca_ICU1_2b__.RAST.CDS.458, Klebsiella_oxytoca_ICU1_2b__.RAST.CDS.2725, Klebsiella_oxytoca_ICU1_2b__.RAST.CDS.983, Klebsiella_oxytoca_ICU1_2b__.RAST.CDS.2391, Klebsiella_oxytoca_ICU1_2b__.RAST.CDS.3587, Klebsiella_oxytoca_ICU1_2b__.RAST.CDS.629, Klebsiella_oxytoca_ICU1_2b__.RAST.CDS.4737, Klebsiella_oxytoca_ICU1_2b__.RAST.CDS.4869, Klebsiella_oxytoca_ICU1_2b__.RAST.CDS.4596, Klebsiella_oxytoca_ICU1_2b__.RAST.CDS.2623, Klebsiella_oxytoca_ICU1_2b__.RAST.CDS.3690, Klebsiella_oxytoca_ICU1_2b__.RAST.CDS.5587, Klebsiella_oxytoca_ICU1_2b__.RAST.CDS.1187, Klebsiella_oxytoca_ICU1_2b__.RAST.CDS.3152

Subsystem: Folate metabolism